One subsystem of Pgriseofulvum (Penicillium-GEMs), a genome-scale metabolic model of Penicillium griseofulvum: 3 reactions and 3 genes.
The model file names no subsystems; reactions are grouped by the subsystem or pathway that their identifiers have in BiGG, VMH, KEGG or MetaCyc, so a group may be only a fragment of its pathway.

reaction | equation | compartment | EC | gene rule | PMID
no name ENZRXN-6802 | ATP + L-aspartate -> ADP + L-aspartyl-4-phosphate | CCO-CYTOSOL | - | KXG52365.1 | -
no name ENZRXN-12386 | L-aspartyl-4-phosphate + NADPH + H+ -> L-aspartate-semialdehyde + NADP+ + phosphate | CCO-CYTOSOL | - | KXG46104.1 | -
dihydrodipicolinic acid synthase | L-aspartate-semialdehyde + pyruvate -> H2O + (2S,4S)-4-hydroxy-2,3,4,5-tetrahydrodipicolinate + H+ | CCO-CYTOSOL | - | KXG54014.1 | -

Genes: KXG46104.1, KXG52365.1, KXG54014.1

Subsystem: L-lysine biosynthesis I